Organism: Halorubrum hochstenium ATCC 700873. Proteins placed by automatic annotation (unreviewed entries).

Sub-pathway: L-glutamate 5-semialdehyde from L-glutamate
Step 1 of 2: glutamate 5-kinase (EC 2.7.2.11). Genes: proB (C467_01576, M0FQC2)
  L-glutamate + ATP = L-glutamyl 5-phosphate + ADP [RHEA:14877]
Step 2 of 2: glutamate-5-semialdehyde dehydrogenase (EC 1.2.1.41). Genes: proA (C467_01571, M0FN61)
  L-glutamate 5-semialdehyde + phosphate + NADP(+) = L-glutamyl 5-phosphate + NADPH + H(+) [RHEA:19541]

Sub-pathway: L-proline from L-glutamate 5-semialdehyde
Step 1 of 1: pyrroline-5-carboxylate reductase (EC 1.5.1.2). Genes: proC (C467_01581, M0FQB2)
  L-proline + NAD(+) = (S)-1-pyrroline-5-carboxylate + NADH + 2 H(+) [RHEA:14105]
  L-proline + NADP(+) = (S)-1-pyrroline-5-carboxylate + NADPH + 2 H(+) [RHEA:14109]

Pathway: L-proline biosynthesis (amino-acid biosynthesis) in Halorubrum hochstenium ATCC 700873.
